# LOC106325025 targets

Organism: Brassica oleracea
Source: PlantRegMap
Method: promoter motif matches that lie in conserved elements or pass the FunTFBS conservation filter

Targets with a functional binding site (FunTFBS) (19):
LOC106293750 LOC106303779 LOC106312889 LOC106331426 LOC106319950 LOC106316087 LOC106301706 LOC106310286 LOC106337147 LOC106304062 LOC106298699 LOC106339398 LOC106341789 LOC106325168 LOC106301258 LOC106310508 LOC106311687 LOC106327785 LOC106326431

Targets with a motif in a conserved element (82):
LOC106301646, LOC106337353, LOC106327975, LOC106295793, LOC106313396, LOC106341081, LOC106307674, LOC106329736, LOC106311504, LOC106327541, LOC106310418, LOC106316128, LOC106298392, LOC106306551, LOC106296872, LOC106312407, LOC106301985, LOC106321060, LOC106341862, LOC106315798, LOC106329395, LOC106310060, LOC106295378, LOC106328375, LOC106331597,
LOC106295211, LOC106319236, LOC106343503, LOC106328779, LOC106321545, LOC106312081, LOC106295769, LOC106293831, LOC106336448, LOC106311949, LOC106304680, LOC106318386, LOC106337175, LOC106292333, LOC106318707, LOC106306335, LOC106321745, LOC106312909, LOC106328711, LOC106315344, LOC106336759, LOC106333560, LOC106318418, LOC106307328, LOC106331341,
LOC106304933, LOC106313117, LOC106315857, LOC106317814, LOC106322994, LOC106337256, LOC106304967, LOC106295376, LOC106306126, LOC106320068, LOC106333527, LOC106296298, LOC106323287, LOC106336998, LOC106292586, LOC106338613, LOC106340837, LOC106337378, LOC106305785, LOC106327235, LOC106318271, LOC106335817, LOC106336829, LOC106339847, LOC106295575,
LOC106305103, LOC106295474, LOC106331029, LOC106332497, LOC106309648, LOC106344517, LOC106342218

Product: probable transcription factor KAN3
